A KEGG organism pathway
Organism: Pistricoccus aurantiacus (Prokaryotes > Bacteria > other Gammaproteobacteria > Pistricoccus)
Genes are placed on KEGG's reference pathway by orthology. The organism may not use every step.

[Reaction sequence 1]
1. Acetyl-CoA + Oxaloacetate <=> Citrate. Citrate + CoA <=> Acetyl-CoA + H2O + Oxaloacetate (R00351, EC 2.3.3.1, 2.3.3.5). Catalysed by citrate synthase: gltA (FGL86_10120); 2-methylcitrate synthase: prpC (FGL86_15810).
2. Citrate <=> cis-Aconitate. Citrate <=> cis-Aconitate + H2O (R01325, EC 4.2.1.3). Catalysed by aconitate hydratase 2 / 2-methylisocitrate dehydratase: acnB (FGL86_12695); aconitate hydratase A / 2-methylisocitrate dehydratase: acnA (FGL86_06535), FGL86_12350.
3. cis-Aconitate <=> Isocitrate. Isocitrate <=> cis-Aconitate + H2O (R01900, EC 4.2.1.3). Catalysed by aconitate hydratase 2 / 2-methylisocitrate dehydratase: acnB; aconitate hydratase A / 2-methylisocitrate dehydratase: acnA, FGL86_12350.
4. Isocitrate => Glyoxylate. Isocitrate <=> Succinate + Glyoxylate (R00479, EC 4.1.3.1). Catalysed by isocitrate/methylisocitrate lyase: FGL86_10300.
5. Acetyl-CoA + Glyoxylate <=> (S)-Malate. (S)-Malate + CoA <=> Acetyl-CoA + H2O + Glyoxylate (R00472, EC 2.3.3.9). Catalysed by malate synthase: FGL86_04865.
6. (S)-Malate <=> Oxaloacetate. (S)-Malate + NAD+ <=> Oxaloacetate + NADH + H+ (R00342, EC 1.1.1.37). Catalysed by malate dehydrogenase: FGL86_09070.

[Further reactions]
Acetyl-CoA => Acetoacetyl-CoA. 2 Acetyl-CoA <=> CoA + Acetoacetyl-CoA (R00238, EC 2.3.1.9). Catalysed by acetyl-CoA C-acetyltransferase: FGL86_05410, FGL86_10985.
Acetoacetyl-CoA => (R)-3-Hydroxybutanoyl-CoA. (R)-3-Hydroxybutanoyl-CoA + NADP+ <=> Acetoacetyl-CoA + NADPH + H+ (R01977, EC 1.1.1.36). Catalysed by acetoacetyl-CoA reductase: phbB (FGL86_01455).
2-Phosphoglycolate => Glycolate. 2-Phosphoglycolate + H2O <=> Glycolate + Orthophosphate (R01334, EC 3.1.3.18). Catalysed by phosphoglycolate phosphatase: FGL86_14455, FGL86_15900.
Glycolate + Oxygen <=> Glyoxylate + Hydrogen peroxide (R00475, EC 1.1.3.15). Catalysed by glycolate dehydrogenase FAD-linked subunit: glcD (FGL86_10205); glycolate dehydrogenase FAD-binding subunit: glcE (FGL86_10210); glycolate dehydrogenase iron-sulfur subunit: glcF (FGL86_10215).
Hydrogen peroxide => Oxygen. 2 Hydrogen peroxide <=> Oxygen + 2 H2O (R00009, EC 1.11.1.6). Catalysed by catalase: FGL86_04370.
Glycine => L-Serine. 5,10-Methylenetetrahydrofolate + Glycine + H2O <=> Tetrahydrofolate + L-Serine (R00945, EC 2.1.2.1). Catalysed by glycine hydroxymethyltransferase: FGL86_03285.
Hydroxypyruvate => D-Glycerate. D-Glycerate + NAD+ <=> Hydroxypyruvate + NADH + H+ (R01388, EC 1.1.1.29, 1.1.1.81). Catalysed by glycerate dehydrogenase: FGL86_13230; glyoxylate/hydroxypyruvate reductase: FGL86_17280.
Hydroxypyruvate => D-Glycerate. D-Glycerate + NADP+ <=> Hydroxypyruvate + NADPH + H+ (R01392, EC 1.1.1.79, 1.1.1.81). Catalysed by glyoxylate/hydroxypyruvate reductase: FGL86_17280.
Glycine => Ammonia. Glycine + Tetrahydrofolate + NAD+ <=> 5,10-Methylenetetrahydrofolate + Ammonia + CO2 + NADH + H+ (R01221, EC 1.4.1.27). Catalysed by glycine cleavage system P protein (glycine dehydrogenase): gcvP (FGL86_13070); dihydrolipoyl dehydrogenase: lpdA (FGL86_10155), FGL86_16830; glycine cleavage system T protein (aminomethyltransferase): gcvT (FGL86_13085); glycine cleavage system H protein: gcvH (FGL86_13075).
Glyoxylate => 2-Hydroxy-3-oxopropanoate. 2 Glyoxylate <=> 2-Hydroxy-3-oxopropanoate + CO2 (R00013, EC 4.1.1.47). Catalysed by tartronate-semialdehyde synthase: gcl (FGL86_04570).
Formate <=> CO2. Formate + NAD+ <=> H+ + CO2 + NADH (R00519, EC 1.17.1.9). Catalysed by formate dehydrogenase major subunit: FGL86_06410, FGL86_11040, FGL86_13605; formate dehydrogenase iron-sulfur subunit: FGL86_13610; formate dehydrogenase subunit gamma: FGL86_13615; formate dehydrogenase beta subunit: FGL86_06415.
Glycolate <=> Glyoxylate. Glycolate + NADP+ <=> Glyoxylate + NADPH + H+ (R00465, EC 1.1.1.79). Catalysed by glyoxylate/hydroxypyruvate reductase: FGL86_17280.
Glycolate => Glyoxylate. Glycolate + Acceptor <=> Glyoxylate + Reduced acceptor (R00476, EC 1.1.99.14). Catalysed by glycolate dehydrogenase FAD-linked subunit: glcD; glycolate dehydrogenase FAD-binding subunit: glcE; glycolate dehydrogenase iron-sulfur subunit: glcF.
Glycolate <=> Glyoxylate. Glycolate + NAD+ <=> Glyoxylate + NADH + H+ (R00717, EC 1.1.1.29). Catalysed by glycerate dehydrogenase: FGL86_13230.
L-Glutamate => L-Glutamine. ATP + L-Glutamate + Ammonia <=> ADP + Orthophosphate + L-Glutamine (R00253, EC 6.3.1.2). Catalysed by glutamine synthetase: FGL86_02100, FGL86_02135, FGL86_02180, FGL86_02830.
Hydroxypyruvate <=> 2-Hydroxy-3-oxopropanoate (R01394, EC 5.3.1.22). Catalysed by hydroxypyruvate isomerase: hyi (FGL86_04575).
D-Glycerate <=> 2-Hydroxy-3-oxopropanoate. D-Glycerate + NAD+ <=> 2-Hydroxy-3-oxopropanoate + NADH + H+ (R01745, EC 1.1.1.60). Catalysed by 2-hydroxy-3-oxopropionate reductase: FGL86_04580.
D-Glycerate <=> 2-Hydroxy-3-oxopropanoate. D-Glycerate + NADP+ <=> 2-Hydroxy-3-oxopropanoate + NADPH + H+ (R01747, EC 1.1.1.60). Catalysed by 2-hydroxy-3-oxopropionate reductase: FGL86_04580.
D-Glycerate => 2-Phospho-D-glycerate. D-Glycerate + ATP <=> 2-Phospho-D-glycerate + ADP (R08572, EC 2.7.1.165). Catalysed by glycerate 2-kinase: FGL86_07335.
Acetate => Acetyl-CoA. ATP + Acetate + CoA <=> AMP + Diphosphate + Acetyl-CoA (R00235, EC 6.2.1.1). Catalysed by acetyl-CoA synthetase: acs (FGL86_08070), FGL86_10990.
4-Hydroxy-2-oxoglutarate <=> Pyruvate + Glyoxylate (R00470, EC 4.1.3.42). Catalysed by 2-dehydro-3-deoxyphosphogluconate aldolase / (4S)-4-hydroxy-2-oxoglutarate aldolase: FGL86_17650.
N-Formylderivatives => Formate. Formamide + H2O <=> Formate + Ammonia (R00524, EC 3.5.1.49). Catalysed by formamidase: FGL86_05035.
N-Formylderivatives => Formate. 10-Formyltetrahydrofolate + H2O <=> Formate + Tetrahydrofolate (R00944, EC 3.5.1.10). Catalysed by formyltetrahydrofolate deformylase: purU (FGL86_03225).
meso-Tartaric acid <=> 2-Hydroxy-3-oxosuccinate. meso-Tartaric acid + NAD+ <=> 2-Hydroxy-3-oxosuccinate + NADH + H+ (R02545, EC 1.1.1.93). Catalysed by tartrate dehydrogenase/decarboxylase / D-malate dehydrogenase: FGL86_03860.
(R,R)-Tartaric acid <=> 2-Hydroxy-3-oxosuccinate. (R,R)-Tartaric acid + NAD+ <=> 2-Hydroxy-3-oxosuccinate + NADH + H+ (R06180, EC 1.1.1.93). Catalysed by tartrate dehydrogenase/decarboxylase / D-malate dehydrogenase: FGL86_03860.

This pathway is Glyoxylate and dicarboxylate metabolism - Pistricoccus aurantiacus.
KEGG pathway paur00630
Class: Metabolism > Carbohydrate metabolism

[Modules complete in this genome]
Glyoxylate cycle (M00012)
Glycine cleavage system (M00621)
